Organism: Leishmania panamensis. Proteins placed by automatic annotation (unreviewed entries).

Member: 2-(3-amino-3-carboxypropyl)histidine synthase (EC 2.5.1.108). Genes: LPMP_291780 (A0A088RW40)
  L-histidyl-[translation elongation factor 2] + S-adenosyl-L-methionine = 2-[(3S)-amino-3-carboxypropyl]-L-histidyl-[translation elongation factor 2] + S-methyl-5'-thioadenosine + H(+) [RHEA:36783]
Member: diphthine methyl ester synthase (EC 2.1.1.314). Genes: LPMP_311540 (A0A088RXM9)
  2-[(3S)-amino-3-carboxypropyl]-L-histidyl-[translation elongation factor 2] + 4 S-adenosyl-L-methionine = diphthine methyl ester-[translation elongation factor 2] + 4 S-adenosyl-L-homocysteine + 3 H(+) [RHEA:42652]
Other members. Genes: LPMP_332520 (A0A088RZV7)

Pathway: peptidyl-diphthamide biosynthesis (protein modification) in Leishmania panamensis.
